Heme O biosynthesis in Bacillus aerolatus

Class: Porphyrin-containing compound metabolism. Proteins placed by automatic annotation (unreviewed entries).

Sub-pathway: heme O from protoheme
Step 1 of 1: heme o synthase (EC 2.5.1.141). Genes: ctaB (F9802_04260, A0A6I1FIQ7)
  heme b + (2E,6E)-farnesyl diphosphate + H2O = Fe(II)-heme o + diphosphate [RHEA:28070]
